Pathway: Sulfoquinovose metabolism - Metabacillus hrfriensis
KEGG pathway mhrf00566
Organism: Metabacillus hrfriensis (Prokaryotes > Bacteria > Bacilli > Metabacillus)
Derived from the reference map by orthology, which does not show that the pathway is active here.
Only part of this genome's gene assignments is listed here.

Reactions
* (2R)-3-Sulfolactate <=> 3-Sulfopyruvate. (2R)-3-Sulfolactate + NAD+ <=> 3-Sulfopyruvate + NADH + H+ (R07136, EC 1.1.1.37). Catalysed by malate dehydrogenase: mdh (QLQ22_19130).
